A KEGG organism pathway
Organism: Marinomonas mediterranea (Prokaryotes > Bacteria > other Gammaproteobacteria > Marinomonas)
Projected from a reference pathway through KEGG orthologs, so not all of it need apply to this organism.

## Reaction sequence 1 (genes listed for only part of it)
1. L-Tyrosine <=> 3-(4-Hydroxyphenyl)pyruvate. L-Tyrosine + 2-Oxoglutarate <=> 3-(4-Hydroxyphenyl)pyruvate + L-Glutamate (R00734, EC 2.6.1.1, 2.6.1.57, 2.6.1.9). Catalysed by aspartate aminotransferase: Marme_4181; histidinol-phosphate aminotransferase: Marme_1000; aromatic-amino-acid transaminase: Marme_3331.
2. 3-(4-Hydroxyphenyl)pyruvate => Homogentisate. Reaction R02521. No gene is listed for this step.
3. Homogentisate => 4-Maleylacetoacetate. Reaction R02519. No gene is listed for this step.
4. 4-Maleylacetoacetate <=> 4-Fumarylacetoacetate (R03181, EC 5.2.1.2). Catalysed by maleylacetoacetate isomerase: Marme_2409, Marme_2192.
5. 4-Fumarylacetoacetate => Acetoacetate + Fumarate. Acetoacetate + Fumarate <=> 4-Fumarylacetoacetate + H2O (R01364, EC 3.7.1.2). Catalysed by fumarylacetoacetate (FAA) hydrolase: Marme_2206, Marme_3100.

## Further reactions
2-Hydroxy-5-carboxymethylmuconate semialdehyde <=> 5-Carboxymethyl-2-hydroxymuconate. 2-Hydroxy-5-carboxymethylmuconate semialdehyde + NAD+ + H2O <=> 5-Carboxymethyl-2-hydroxymuconate + NADH + H+ (R04418, EC 1.1.1.312). Catalysed by 2-hydroxy-4-carboxymuconate semialdehyde hemiacetal dehydrogenase: Marme_0839.
5-Carboxymethyl-2-hydroxymuconate <=> 5-Carboxy-2-oxohept-3-enedioate (R04379, EC 5.3.3.10). Catalysed by 5-carboxymethyl-2-hydroxymuconate isomerase: Marme_1308.
L-Tyrosine => 3,4-Dihydroxy-L-phenylalanine. L-Tyrosine + Oxygen <=> 3,4-Dihydroxy-L-phenylalanine + H2O (R00731, EC 1.14.18.1). Catalysed by tyrosinase: Marme_3962.
5,6-Dihydroxyindole => Indole-5,6-quinone. 2 5,6-Dihydroxyindole + Oxygen <=> 2 Indole-5,6-quinone + 2 H2O (R04884, EC 1.14.18.1). Catalysed by tyrosinase: Marme_3962.
L-Tyrosine => Tyramine. L-Tyrosine <=> Tyramine + CO2 (R00736, EC 4.1.1.25). Catalysed by tyrosine decarboxylase / aspartate 1-decarboxylase: Marme_2120.
2,5-Dihydroxybenzoate => Maleylpyruvate. 2,5-Dihydroxybenzoate + Oxygen <=> Maleylpyruvate (R02656, EC 1.13.11.4). Catalysed by gentisate 1,2-dioxygenase: Marme_2193.
3-Fumarylpyruvate => Pyruvate + Fumarate. 3-Fumarylpyruvate + H2O <=> Fumarate + Pyruvate (R01085, EC 3.7.1.20). Catalysed by fumarylpyruvate hydrolase: Marme_2981, Marme_2194.
4-Hydroxyphenylacetaldehyde => 4-Hydroxyphenylethanol. 4-Hydroxyphenylethanol + NAD+ <=> 4-Hydroxyphenylacetaldehyde + NADH + H+ (R04304, EC 1.1.1.90). Catalysed by aryl-alcohol dehydrogenase: Marme_3836.
L-Tyrosine => Dopaquinone. 3,4-Dihydroxy-L-phenylalanine + L-Tyrosine + Oxygen <=> Dopaquinone + 3,4-Dihydroxy-L-phenylalanine + H2O (R02078, EC 1.14.18.1). Catalysed by tyrosinase: Marme_3962.
2-Hydroxy-5-carboxymethylmuconate semialdehyde <=> 5-Carboxymethyl-2-hydroxymuconate. 2-Hydroxy-5-carboxymethylmuconate semialdehyde + NADP+ + H2O <=> 5-Carboxymethyl-2-hydroxymuconate + NADPH + H+ (R04419, EC 1.1.1.312). Catalysed by 2-hydroxy-4-carboxymuconate semialdehyde hemiacetal dehydrogenase: Marme_0839.
Succinate semialdehyde => Succinate. Succinate semialdehyde + NAD+ + H2O <=> Succinate + NADH + H+ (R00713, EC 1.2.1.16). Catalysed by succinate-semialdehyde dehydrogenase / glutarate-semialdehyde dehydrogenase: Marme_0047.
Succinate semialdehyde => Succinate. Succinate semialdehyde + NADP+ + H2O <=> Succinate + NADPH + H+ (R00714, EC 1.2.1.16, 1.2.1.79). Catalysed by succinate-semialdehyde dehydrogenase / glutarate-semialdehyde dehydrogenase: Marme_0047.
3,4-Dihydroxyphenylethyleneglycol <=> 3,4-Dihydroxymandelaldehyde. 3,4-Dihydroxyphenylethyleneglycol + NAD+ <=> 3,4-Dihydroxymandelaldehyde + NADH + H+ (R04880, EC 1.1.1.1). Catalysed by alcohol dehydrogenase: Marme_3462; S-(hydroxymethyl)glutathione dehydrogenase / alcohol dehydrogenase: Marme_3396; alcohol dehydrogenase, propanol-preferring: Marme_1200.

## Compounds on the reference map, across all species
Pyruvate; Succinate; L-Tyrosine; Fumarate; Phenol; Acetoacetate; Succinate semialdehyde; 3,4-Dihydroxy-L-phenylalanine; Tyramine; Hydroquinone; Homogentisate; L-Noradrenaline; 2,5-Dihydroxybenzoate; 4-Hydroxyphenylacetate; L-Adrenaline; 4-Coumarate; Dopaquinone; 4-Maleylacetoacetate; 3,5-Diiodo-L-tyrosine; 4-Fumarylacetoacetate; 3,4-Dihydroxyphenylacetate; 3-(4-Hydroxyphenyl)pyruvate; Maleic acid; L-Dopachrome; Thyroxine; Rosmarinate; Maleylpyruvate; N-Methyltyramine; Triiodothyronine; 3-Fumarylpyruvate; 3-Iodo-L-tyrosine; 2-Oxohept-3-enedioate; 4-Chlorophenylacetate; Dopamine; 4-Hydroxyphenylacetaldehyde; (R)-3-(4-Hydroxyphenyl)lactate; 3,4-Dihydroxyphenylacetaldehyde; 3-(3,4-Dihydroxyphenyl)pyruvate; 5-Carboxy-2-oxohept-3-enedioate; 5,6-Dihydroxyindole-2-carboxylate; 5-Carboxymethyl-2-hydroxymuconate; 3-Amino-3-(4-hydroxyphenyl)propanoate; 2-Hydroxy-5-carboxymethylmuconate semialdehyde; 4-(L-Alanin-3-yl)-2-hydroxy-cis,cis-muconate 6-semialdehyde; 5-(L-Alanin-3-yl)-2-hydroxy-cis,cis-muconate 6-semialdehyde; 4-Hydroxyphenylacetyl-CoA; 2-Hydroxy-3-(4-hydroxyphenyl)propenoate; 3,4-Dihydroxyphenylethyleneglycol; 3,4-Dihydroxymandelaldehyde; 5,6-Dihydroxyindole; Indole-5,6-quinone; 3,4-Dihydroxymandelate; 3-Methoxy-4-hydroxyphenylacetaldehyde; Homovanillate; 3-Methoxy-4-hydroxyphenylglycolaldehyde; 3-Methoxy-4-hydroxymandelate; Gentisate aldehyde; 3-Methoxytyramine; L-Metanephrine; L-Normetanephrine; 3-Hydroxyphenylacetate; 3-Methoxy-4-hydroxyphenylethyleneglycol; 4-Hydroxyphenylacetylglutamic acid; p-Hydroxyphenylacetylglycine; 2-Hydroxyhepta-2,4-dienedioate; 2-Carboxy-2,3-dihydro-5,6-dihydroxyindole; 4-Hydroxyphenylethanol; Salidroside; Stizolobate; Stizolobinate; Hordenine; 2,4-Dihydroxyhept-2-enedioate; 3,4-Dihydroxyphenylpropanoate; Cysteinyldopa; Phaeomelanin; Eumelanin; 5,6-Indolequinone-2-carboxylic acid; (R)-3-(3,4-Dihydroxyphenyl)lactate

Name of this pathway: Tyrosine metabolism - Marinomonas mediterranea
KEGG pathway mme00350
Class: Metabolism > Amino acid metabolism

## Related pathways
Citrate cycle (TCA cycle); Phenylalanine metabolism; Phenylalanine, tyrosine and tryptophan biosynthesis; Pyruvate metabolism; Butanoate metabolism
